Citrulline biosynthesis

Organism: Triticum aestivum
Source: Plant Reactome R-TAE-1119495; GO: L-citrulline biosynthetic process (GO:0019240)

Inferred computationally, by protein orthology, from the curated rice pathway; names of forms and residue numbers follow that pathway's proteins.

Part of: Amino acid biosynthesis

Steps, following the curated links (steps without a link are placed after those that make their inputs):

Step 1: Glutaminase
Reaction: L-Gln + H2O → L-Glu + NH3
Takes place in: cytosol
Catalyst: glutaminase, glutaminase activity (EC 3.5.1.2)
Where:
  L-Gln = L-glutamine zwitterion
  L-Glu = L-glutamate(1-)
  glutaminase = any of Homologues of LOC_Os02g47850, Homologues of LOC_Os06g15420
  Homologues of LOC_Os02g47850 = any of LOC123103246, TraesCS5D02G161500, TraesCS5B02G154400
  Homologues of LOC_Os06g15420 = any of LOC123067258, LOC123069752, LOC123148443, TraesCS1D02G430300, LOC123182998, LOC123144757
Next: step 2

Step 2: glutamate 5-kinase
Reaction: L-Glu + ATP → L-glutamate-5-phosphate + ADP
Takes place in: cytosol
Catalyst: Homologues of Glutamate 5-kinase/Glutamate-5-semialdehyde dehydrogenase (LOC_OS05G38150), glutamate 5-kinase activity (EC 2.7.2.11)
Where:
  L-glutamate-5-phosphate = L-gamma-glutamyl phosphate
  Homologues of Glutamate 5-kinase/Glutamate-5-semialdehyde dehydrogenase (LOC_OS05G38150) = any of LOC123182224, LOC123135734, LOC606368
Next: step 3

Step 3: glutamate-5-semialdehyde dehydrogenase
Reaction: L-glutamate-5-phosphate + NADPH + H+ → L-Glu5S + Pi + NADP+
Takes place in: cytosol
Catalyst: Homologues of Glutamate 5-kinase/Glutamate-5-semialdehyde dehydrogenase (LOC_OS05G38150), glutamate-5-semialdehyde dehydrogenase (NADP+) activity (EC 1.2.1.41)
Where:
  L-Glu5S = L-glutamic 5-semialdehyde zwitterion
Next: step 5
Leads on, in another pathway, to: ornithine aminotransferase (in Proline biosynthesis V (from arginine))

Step 4: arginase
Reaction: L-Arg + H2O → L-Orn + Urea
Takes place in: cytosol
Catalyst: Homologues of arginase (LOC_Os04g01590), arginase activity (EC 3.5.3.1)
Where:
  L-Arg = L-argininium(1+)
  L-Orn = L-ornithinium(1+)
  Homologues of arginase (LOC_Os04g01590) = any of LOC100859948, TraesCS2B02G048700, TraesCS2A02G035700
Next: step 5, step 6
Leads on, in another pathway, to: ornithine carbamoyltransferase (in Proline biosynthesis V (from arginine)); ornithine aminotransferase (in Proline biosynthesis V (from arginine)); Conversion of L-Ornithine to L-citrulline (in Arginine biosynthesis)

Step 5: ornithine aminotransferase (L-glutamate-5-semialdehyde to L-ornithine)
Reaction: L-Glu + L-Glu5S → L-Orn + 2OG
Takes place in: cytosol
Where:
  2OG = 2-oxoglutarate(2-)
Follows, from another pathway: ornithine carbamoyltransferase (in Proline biosynthesis V (from arginine))

Step 6: ornithine carbamoyltransferase (L-ornithine to L-citrulline)
Reaction: L-Orn + CAP → L-Cit + Pi
Takes place in: cytosol
Where:
  CAP = carbamoyl phosphate(2-)
  L-Cit = L-citrulline zwitterion
Follows, from another pathway: Synthesis of L-Ornithine catalyzed by acetyltransferase (in Arginine biosynthesis); Synthesis of L-Ornithine catalyzed by deacetylase (in Arginine biosynthesis); ornithine aminotransferase (in Proline biosynthesis V (from arginine))

Step 7: Proline dehydrogenase
Reaction: FAD + L-Pro → FADH2 + 1PYR-5COOH
Takes place in: mitochondrial matrix
Catalyst: Homologues of Proline dehydrogenase, proline dehydrogenase activity (EC 1.5.5.2)
Where:
  L-Pro = L-proline zwitterion
  1PYR-5COOH = (S)-1-pyrroline-5-carboxylate
  Homologues of Proline dehydrogenase = any of LOC123127675, LOC123181604, TraesCS1A02G209100
Leads on, in another pathway, to: 1-pyrroline-5-carboxylate dehydrogenase (in Proline degradation)

Genes (18): LOC100859948, LOC123067258, LOC123069752, LOC123103246, LOC123127675, LOC123135734, LOC123144757, LOC123148443, LOC123181604, LOC123182224, LOC123182998, LOC606368, TraesCS1A02G209100, TraesCS1D02G430300, TraesCS2A02G035700, TraesCS2B02G048700, TraesCS5B02G154400, TraesCS5D02G161500